N(7)-methylguanine-tRNA biosynthesis in Acinetobacter qingfengensis

Class: tRNA modification. Proteins placed by automatic annotation (unreviewed entries).

Member: tRNA (guanine(46)-N(7))-methyltransferase (EC 2.1.1.33). Genes: trmB (BJI46_14520, A0A1E7QZS0)
  guanosine(46) in tRNA + S-adenosyl-L-methionine = N(7)-methylguanosine(46) in tRNA + S-adenosyl-L-homocysteine [RHEA:42708]
